RNA processing > pre-RNA splicing > spliceosome-associated non-snRNP factor activities > SMU splicing factor complex
Oryza sativa Japonica Group, MapMan bin assignment (MapMan store resource 541)

Identifier: 16.1.4.12
Parent bin: RNA processing > pre-RNA splicing > spliceosome-associated non-snRNP factor activities
Child terms with annotated genes: RNA processing > pre-RNA splicing > spliceosome-associated non-snRNP factor activities > SMU splicing factor complex > component SMU1 (1); RNA processing > pre-RNA splicing > spliceosome-associated non-snRNP factor activities > SMU splicing factor complex > component SMU2 (2)

RNA processing > pre-RNA splicing > spliceosome-associated non-snRNP factor activities > SMU splicing factor complex > component SMU1 (1):
- LOC4326991 (suppressor of mec-8 and unc-52 protein homolog 1)

RNA processing > pre-RNA splicing > spliceosome-associated non-snRNP factor activities > SMU splicing factor complex > component SMU2 (2):
LOC4349762, LOC_Os12g04940
